Organism: Terriglobus roseus DSM 18391. Proteins placed by automatic annotation (unreviewed entries).

Sub-pathway: D-ribose 5-phosphate from D-ribulose 5-phosphate (non-oxidative stage)
Step 1 of 1: ribose-5-phosphate isomerase (EC 5.3.1.6). Genes: rpiA (Terro_0034, I3ZAW8)
  aldehydo-D-ribose 5-phosphate = D-ribulose 5-phosphate [RHEA:14657]

Sub-pathway: D-glyceraldehyde 3-phosphate and beta-D-fructose 6-phosphate from D-ribose 5-phosphate and D-xylulose 5-phosphate (non-oxidative stage)
Step 2 of 3: transaldolase (EC 2.2.1.2). Genes: tal (Terro_4182, I3ZMB9)
  D-sedoheptulose 7-phosphate + D-glyceraldehyde 3-phosphate = D-erythrose 4-phosphate + beta-D-fructose 6-phosphate [RHEA:17053]

Sub-pathway: D-ribulose 5-phosphate from D-glucose 6-phosphate (oxidative stage)
Step 1 of 3: glucose-6-phosphate dehydrogenase (NADP(+)) (EC 1.1.1.49); glucose-6-phosphate dehydrogenase [NAD(P)(+)] (EC 1.1.1.363). Genes: zwf (Terro_0998, I3ZDK1), zwf (Terro_1020, I3ZDM3)
  D-glucose 6-phosphate + NADP(+) = 6-phospho-D-glucono-1,5-lactone + NADPH + H(+) [RHEA:15841]
Step 2 of 3: 6-phosphogluconolactonase (EC 3.1.1.31). Genes: pgl (Terro_0999, I3ZDK2)
  6-phospho-D-glucono-1,5-lactone + H2O = 6-phospho-D-gluconate + H(+) [RHEA:12556]
Step 3 of 3: phosphogluconate dehydrogenase (NADP(+)-dependent, decarboxylating) (EC 1.1.1.44). Genes: Terro_4087 (I3ZM26)
  6-phospho-D-gluconate + NADP(+) = D-ribulose 5-phosphate + CO2 + NADPH [RHEA:10116]

Pathway: pentose phosphate pathway (carbohydrate degradation) in Terriglobus roseus DSM 18391.
